EMBL GEMs Novosphingobium fuchskuhlense FNE08 7: Folate Metabolism
Organism: Novosphingobium fuchskuhlense FNE08 7
13 reactions and 11 genes.
The model file names no subsystems; reactions are grouped by the subsystem or pathway that their identifiers have in BiGG, VMH, KEGG or MetaCyc, so a group may be only a fragment of its pathway.

reaction | equation | compartment | EC | gene rule | PMID
FOLR2: Folate reductase | NADPH + Folate → 7,8-Dihydrofolate + NADP+ | cytosol | 1.5.1.3 | WP_067906549.1 | -
GCALDD: Glycolaldehyde dehydrogenase | Glycolaldehyde + H2O + NAD+ → Glycolate + 2 H+ + NADH | cytosol | 1.2.1.21 | WP_067907935.1 or WP_067908690.1 | -
HPPK: 2-amino-4-hydroxy-6-hydroxymethyldihydropteridine diphosphokinase | ATP + 2 Amino 4 hydroxy 6 hydroxymethyl 7 8 dihydropteridine → AMP + H+ + 2 Amino 4 hydroxy 6 hydroxymethyl 7 8 dihydropteridine diphosphate | cytosol | - | WP_067909465.1 | -
FOLD3: Dihydropteroate synthase | 4-Aminobenzoate + 2 Amino 4 hydroxy 6 hydroxymethyl 7 8 dihydropteridine diphosphate → Dihydropteroate + Diphosphate | cytosol | 2.5.1.15 | WP_067909465.1 or WP_067910973.1 | -
MTHFD: Methylenetetrahydrofolate dehydrogenase (NADP) | 5,10-Methylenetetrahydrofolate + NADP+ ⇌ 5,10-Methenyltetrahydrofolate + NADPH | cytosol | 1.5.1.5 | WP_067906310.1 | -
MTHFC: Methenyltetrahydrofolate cyclohydrolase | H2O + 5,10-Methenyltetrahydrofolate ⇌ 10-Formyltetrahydrofolate + H+ | cytosol | 3.5.4.9 | WP_067906310.1 | -
FTHFD: Formyltetrahydrofolate deformylase | 10-Formyltetrahydrofolate + H2O → Formate + H+ + 5,6,7,8-Tetrahydrofolate | cytosol | 3.5.1.10 | WP_067907953.1 | -
THFAT: Tetrahydrofolate aminomethyltransferase | H2O + 5,10-Methenyltetrahydrofolate → 5-Formyltetrahydrofolate + H+ | cytosol | 2.1.2.10 | WP_067908961.1 | -
FOMETRi: Aminomethyltransferase | 5-Formyltetrahydrofolate + H+ → H2O + 5,10-Methenyltetrahydrofolate | cytosol | 2.1.2.10 | WP_067911305.1 | -
GLUFT: 5-Formyltetrahydrofolate | 5-Formyltetrahydrofolate + L-Glutamate + H+ → 5,6,7,8-Tetrahydrofolate + N-Formyl-L-glutamate | cytosol | 2.1.2.5 | - | -
MTHFR2: 5,10-methylenetetrahydrofolate reductase (NADH) | 2 H+ + 5,10-Methylenetetrahydrofolate + NADH → 5-Methyltetrahydrofolate + NAD+ | cytosol | 1.5.1.20 | WP_067906248.1 | -
MTHFR2_1: 5,10-methylenetetrahydrofolate reductase (NADH) | H+ + 5,10-Methylenetetrahydrofolate + NADH → 5-Methyltetrahydrofolate + NAD+ | cytosol | 1.5.1.20 | WP_067906248.1 | -
MTHFR3: 5 10 methylenetetrahydrofolatereductase  NADPH | 2 H+ + 5,10-Methylenetetrahydrofolate + NADPH → 5-Methyltetrahydrofolate + NADP+ | cytosol | 1.5.1.20 | WP_067907960.1 | -

Genes: WP_067909465.1, WP_067910973.1, WP_067906549.1, WP_067911305.1, WP_067907953.1, WP_067907935.1, WP_067908690.1, WP_067906310.1, WP_067906248.1, WP_067907960.1, WP_067908961.1